Cofactor and Prosthetic Group Biosynthesis in Janibacter anophelis NBRC 107843
Subsystem of EMBL GEMs Janibacter anophelis NBRC 107843, a genome-scale metabolic model of Janibacter anophelis NBRC 107843. It holds 112 reactions and 92 genes.
The model file names no subsystems; reactions are grouped by the subsystem or pathway that their identifiers have in BiGG, VMH, KEGG or MetaCyc, so a group may be only a fragment of its pathway.

reaction | equation | compartment | EC | gene rule | PMID
4-amino-4-deoxychorismate synthase | Chorismate + L-Glutamine → 4-amino-4-deoxychorismate + L-Glutamate | cytosol | 2.6.1.85 | WP_068319375.1 or (WP_068319071.1 and WP_068319375.1) | -
4-aminobenzoate synthase | 4-amino-4-deoxychorismate → 4-Aminobenzoate + H+ + Pyruvate | cytosol | 4.1.3.38 | WP_068315685.1 or WP_068319375.1 | -
1-deoxy-D-xylulose 5-phosphate synthase | Glyceraldehyde 3-phosphate + H+ + Pyruvate → CO2 + 1-deoxy-D-xylulose 5-phosphate | cytosol | 2.2.1.7 | WP_068317306.1 | -
1-deoxy-D-xylulose reductoisomerase | 1-deoxy-D-xylulose 5-phosphate + H+ + NADPH → 2-C-methyl-D-erythritol 4-phosphate + NADP+ | cytosol | 1.1.1.267 | WP_068312251.1 | -
2-C-methyl-D-erythritol 4-phosphate cytidylyltransferase | 2-C-methyl-D-erythritol 4-phosphate + CTP + H+ → 4-(cytidine 5'-diphospho)-2-C-methyl-D-erythritol + Diphosphate | cytosol | 2.7.7.60 | WP_068314781.1 | -
4-(cytidine 5'-diphospho)-2-C-methyl-D-erythritol kinase | 4-(cytidine 5'-diphospho)-2-C-methyl-D-erythritol + ATP → 2-phospho-4-(cytidine 5'-diphospho)-2-C-methyl-D-erythritol + ADP + H+ | cytosol | 2.7.1.148 | WP_068315818.1 | -
2-C-methyl-D-erythritol 2,4-cyclodiphosphate synthase | 2-phospho-4-(cytidine 5'-diphospho)-2-C-methyl-D-erythritol → 2-C-methyl-D-erythritol 2,4-cyclodiphosphate + CMP | cytosol | 4.6.1.12 | WP_068314777.1 | -
2C-methyl-D-erythritol 2,4 cyclodiphosphate dehydratase | 2-C-methyl-D-erythritol 2,4-cyclodiphosphate + NADH → 1-hydroxy-2-methyl-2-(E)-butenyl 4-diphosphate + H2O + NAD+ | cytosol | - | WP_068312422.1 | -
1-hydroxy-2-methyl-2-(E)-butenyl 4-diphosphate reductase (dmpp) | H+ + 1-hydroxy-2-methyl-2-(E)-butenyl 4-diphosphate + NADH → Dimethylallyl diphosphate + H2O + NAD+ | cytosol | 1.17.1.2 | WP_068313759.1 or WP_068314652.1 | -
Dimethylallyltranstransferase | Dimethylallyl diphosphate + Isopentenyl diphosphate → Geranyl diphosphate + Diphosphate | cytosol | 2.5.1.1 | WP_068316773.1 | -
Geranyltranstransferase | Geranyl diphosphate + Isopentenyl diphosphate → Farnesyl diphosphate + Diphosphate | cytosol | 2.5.1.10 | WP_068314370.1 or WP_068316773.1 | -
Octaprenyl pyrophosphate synthase | Farnesyl diphosphate + 5 Isopentenyl diphosphate → All-trans-Octaprenyl diphosphate + 5 Diphosphate | cytosol | 2.5.1.90 | WP_068313907.1 | -
1,4-dihydroxy-2-naphthoate octaprenyltransferase | 1,4-Dihydroxy-2-naphthoate + All-trans-Octaprenyl diphosphate → 2-Demethylmenaquinone 8 + CO2 + H+ + Diphosphate | cytosol | - | WP_068313821.1 | -
1-hydroxy-2-methyl-2-(E)-butenyl 4-diphosphate reductase (ipdp) | H+ + 1-hydroxy-2-methyl-2-(E)-butenyl 4-diphosphate + NADH → H2O + Isopentenyl diphosphate + NAD+ | cytosol | 1.17.1.2 | WP_068313759.1 or WP_068314652.1 | -
Thiazole phosphate synthesis | ATP + L-Cysteine + 1-deoxy-D-xylulose 5-phosphate + L-Tyrosine → 4-Methyl-5-(2-phosphoethyl)-thiazole + L-Alanine + AMP + CO2 + H+ + H2O + Diphosphate + 4-Hydroxy-benzyl alcohol | cytosol | - | - | -
Thiamine-phosphate diphosphorylase | 2-Methyl-4-amino-5-hydroxymethylpyrimidine diphosphate + 4-Methyl-5-(2-phosphoethyl)-thiazole + H+ → Diphosphate + Thiamin monophosphate | cytosol | 2.5.1.3 | - | -
Thiamine-phosphate kinase | ATP + Thiamin monophosphate → ADP + Thiamine diphosphate | cytosol | 2.7.4.16 | WP_068312494.1 | -
2-oxoglutarate decarboxylase | 2-Oxoglutarate + H+ + Thiamine diphosphate → CO2 + Succinate semialdehyde-thiamin diphosphate anion | cytosol | 4.1.1.71 | WP_068313856.1 | -
2-succinyl-6-hydroxy-2,4-cyclohexadiene 1-carboxylate synthase | Isochorismate + Succinate semialdehyde-thiamin diphosphate anion → 2-Succinyl-6-hydroxy-2,4-cyclohexadiene-1-carboxylate + Pyruvate + Thiamine diphosphate | cytosol | - | WP_068313856.1 | -
O-succinylbenzoate-CoA synthase | 2-Succinyl-6-hydroxy-2,4-cyclohexadiene-1-carboxylate → H2O + O-Succinylbenzoate | cytosol | 4.2.1.113 | WP_068313847.1 | -
O-succinylbenzoate-CoA ligase | ATP + CoA + O-Succinylbenzoate → AMP + Diphosphate + O-Succinylbenzoyl-CoA | cytosol | 6.2.1.26 | WP_068313031.1 or WP_068313353.1 or WP_068313824.1 | -
Naphthoate synthase | O-Succinylbenzoyl-CoA → CoA + 1,4-Dihydroxy-2-naphthoate | cytosol | 4.1.3.36 | WP_068313972.1 | -
Thiamin pyrophosphatase | H2O + Thiamine diphosphate → H+ + Phosphate + Thiamin monophosphate | cytosol | 3.6.1.15 | WP_068319520.1 | -
Acidphosphatase | 2 H2O + Thiamine diphosphate → H+ + 2 Phosphate + Thiamin | cytosol | 3.1.3.2 | - | -
Dihydrofolate synthase | ATP + Dihydropteroate + L-Glutamate → ADP + 7,8-Dihydrofolate + H+ + Phosphate | cytosol | 6.3.2.17 | WP_068319134.1 | -
Dihydrofolate reductase | 7,8-Dihydrofolate + H+ + NADPH ⇌ NADP+ + 5,6,7,8-Tetrahydrofolate | cytosol | 1.5.1.3 | WP_068316915.1 | -
Glutamyl-tRNA synthetase | ATP + L-Glutamate + TRNA (Glu) → AMP + L-Glutamyl-tRNA(Glu) + Diphosphate | cytosol | 6.1.1.24 | WP_068312522.1 | -
Glutamyl-tRNA reductase | L-Glutamyl-tRNA(Glu) + H+ + NADPH → L-Glutamate 1-semialdehyde + NADP+ + TRNA (Glu) | cytosol | 1.2.1.70 | WP_068315871.1 | -
Glutamate-1-semialdehyde aminotransferase | L-Glutamate 1-semialdehyde ⇌ 5-Amino-4-oxopentanoate | cytosol | 5.4.3.8 | WP_068315857.1 | -
Porphobilinogen synthase | 2 5-Amino-4-oxopentanoate → H+ + 2 H2O + Porphobilinogen | cytosol | 4.2.1.24 | WP_068315862.1 | -
Hydroxymethylbilane synthase | H2O + 4 Porphobilinogen → Hydroxymethylbilane + 4 Ammonium | cytosol | 4.3.1.8 | WP_068315868.1 | -
Uroporphyrinogen-III synthase | Hydroxymethylbilane → H2O + Uroporphyrinogen III | cytosol | 4.2.1.75 | WP_068312295.1 or WP_068315865.1 | -
Uroporphyrinogen methyltransferase | 2 S-Adenosyl-L-methionine + Uroporphyrinogen III → 2 S-Adenosyl-L-homocysteine + Dihydrosirohydrochlorin + H+ | cytosol | 2.1.1.107 | WP_068312295.1 | -
Sirohydrochlorin dehydrogenase (NAD) | Dihydrosirohydrochlorin + NAD+ → H+ + NADH + Sirohydrochlorin | cytosol | 1.3.1.76 | WP_068312295.1 | -
Sirohydrochlorin ferrochelatase | Fe2+ + Sirohydrochlorin → 3 H+ + Siroheme | cytosol | 4.99.1.4 | WP_068312295.1 | -
SHCHD3 | Dihydrosirohydrochlorin + NAD+ → H+ + NADH + Sirohydrochlorin 2 | cytosol | - | WP_068312295.1 | -
Uroporphyrinogen decarboxylase (uroporphyrinogen III) | 4 H+ + Uroporphyrinogen III → 4 CO2 + Coproporphyrinogen III | cytosol | 4.1.1.37 | WP_068319204.1 | -
Coproporphyrinogen oxidase (O2 required) | Coproporphyrinogen III + 2 H+ + O2 → 2 CO2 + 2 H2O + Protoporphyrinogen IX | cytosol | 1.3.3.3 | WP_068315231.1 | -
Protoporphyrinogen oxidase (aerobic) | 1.5 O2 + Protoporphyrinogen IX → 3 H2O + Protoporphyrin | cytosol | 1.3.3.4 | WP_068319206.1 | -
Ferrochelatase | Fe2+ + Protoporphyrin → 2 H+ + Protoheme | cytosol | 4.99.1.1 | WP_068317280.1 | -
O-Phospho-4-hydroxy-L-threonine:2-oxoglutarate aminotransferase | L-Glutamate + 2-Oxo-3-hydroxy-4-phosphobutanoate ⇌ 2-Oxoglutarate + O-Phospho-4-hydroxy-L-threonine | cytosol | 2.6.1.52 | WP_068318640.1 | -
4-Hydroxy-L-threonine synthase | H2O + O-Phospho-4-hydroxy-L-threonine → 4-Hydroxy-L-threonine + Phosphate | cytosol | 4.2.3.1 | WP_068319189.1 | -
4-Hydroxy-L-threonine kinase | 4-Hydroxy-L-threonine + ATP → ADP + H+ + O-Phospho-4-hydroxy-L-threonine | cytosol | 2.7.1 | - | -
4-amino-2-methyl-5-phosphomethylpyrimidine synthetase | 5-amino-1-(5-phospho-D-ribosyl)imidazole + H2O → 4-Amino-2-methyl-5-phosphomethylpyrimidine + 2 Formate + 4 H+ | cytosol | - | WP_084360321.1 | -
Phosphomethylpyrimidine kinase | 4-Amino-2-methyl-5-phosphomethylpyrimidine + ATP → 2-Methyl-4-amino-5-hydroxymethylpyrimidine diphosphate + ADP | cytosol | 2.7.4.7 | WP_068319675.1 | -
2-Methyl-4-amino-5-hydroxymethylpyrimidine diphosphatase | 2-Methyl-4-amino-5-hydroxymethylpyrimidine diphosphate + H2O → 4-Amino-2-methyl-5-phosphomethylpyrimidine + H+ + Phosphate | cytosol | - | WP_068319520.1 | -
4-amino-2-methyl-5-phosphomethylpyrimidine synthetase | 5-amino-1-(5-phospho-D-ribosyl)imidazole + H2O + NAD+ → 4-Amino-2-methyl-5-phosphomethylpyrimidine + 2 Formate + 3 H+ + NADH | cytosol | - | WP_084360321.1 | -
Aspartate 1-decarboxylase | L-Aspartate + H+ → Beta-Alanine + CO2 | cytosol | 4.1.1.15 | WP_068318577.1 or WP_084360286.1 | -
Pantothenate synthase | Beta-Alanine + ATP + (R)-Pantoate → AMP + H+ + (R)-Pantothenate + Diphosphate | cytosol | 6.3.2.1 | WP_068318580.1 | -
Pantothenate kinase | ATP + (R)-Pantothenate → D-4'-Phosphopantothenate + ADP + H+ | cytosol | 2.7.1.33 | WP_068313259.1 or WP_068314366.1 | -
Phosphopantothenate-cysteine ligase | D-4'-Phosphopantothenate + CTP + L-Cysteine → N-((R)-4-Phosphopantothenoyl)-L-cysteine + CMP + H+ + Diphosphate | cytosol | 6.3.2.5 | WP_068319801.1 | -
Phosphopantothenoylcysteine decarboxylase | N-((R)-4-Phosphopantothenoyl)-L-cysteine + H+ → CO2 + Pantetheine 4'-phosphate | cytosol | 4.1.1.36 | WP_068319801.1 | -
Pantetheine-phosphate adenylyltransferase | ATP + H+ + Pantetheine 4'-phosphate → Dephospho-CoA + Diphosphate | cytosol | 2.7.7.3 | WP_068312480.1 | -
Dephospho-CoA kinase | ATP + Dephospho-CoA → ADP + CoA + H+ | cytosol | 2.7.1.24 | WP_068313763.1 | -
L-aspartate oxidase | L-Aspartate + Ubiquinone-8 → H+ + Iminoaspartate + Ubiquinol-8 | cytosol | - | WP_084360211.1 | -
Quinolinate synthase | Dihydroxyacetone phosphate + Iminoaspartate → 2 H2O + Phosphate + Quinolinate | cytosol | 2.5.1.72 | WP_068316862.1 | -
Nicotinate-nucleotide diphosphorylase (carboxylating) | 2 H+ + 5-Phospho-alpha-D-ribose 1-diphosphate + Quinolinate → CO2 + Nicotinate D-ribonucleotide + Diphosphate | cytosol | 2.4.2.19 | WP_068318572.1 | -
L-aspartate oxidase | L-Aspartate + Menaquinone 8 → H+ + Iminoaspartate + Menaquinol 8 | cytosol | - | WP_084360211.1 | -
L-aspartate oxidase | L-Aspartate + Fumarate → H+ + Iminoaspartate + Succinate | cytosol | 1.5.99 | WP_084360211.1 | -
L-aspartate oxidase | L-Aspartate + O2 → H+ + Hydrogen peroxide + Iminoaspartate | cytosol | 1.4.3.16 | WP_084360211.1 | -
Biotin synthase | Dethiobiotin + 2 Sulfur ⇌ Biotin + Hydrogen sulfide | cytosol | 2.8.1.6 | WP_068319259.1 | -
Cobinamide adenyltransferase | ATP + Cobinamide + H+ ⇌ Adenosyl cobinamide + Inorganic triphosphate | cytosol | 2.5.1.17 | WP_068312298.1 | -
Cob(I)alamin adenosyltransferase | ATP + Cob(I)alamin + H+ ⇌ Adenosylcobalamin + Inorganic triphosphate | cytosol | 2.5.1.17 | WP_068312298.1 | -
Cobinamide adenyltransferase | ATP + Cobinamide + H2O → Adenosyl cobinamide + Phosphate + Diphosphate | cytosol | - | - | -
Cob(I)alamin adenosyltransferase | ATP + Cob(I)alamin + H2O → Adenosylcobalamin + Phosphate + Diphosphate | cytosol | 2.5.1.17 | - | -
3,4-Dihydroxy-2-butanone-4-phosphate synthase | D-Ribulose 5-phosphate → 3,4-dihydroxy-2-butanone 4-phosphate + Formate + H+ | cytosol | 4.1.99.12 | WP_068318767.1 | -
Riboflavin synthase | 4-(1-D-Ribitylamino)-5-aminouracil + 3,4-dihydroxy-2-butanone 4-phosphate → 6,7-Dimethyl-8-(1-D-ribityl)lumazine + 2 H2O + Phosphate | cytosol | 2.5.1.78 | WP_068317587.1 and WP_068317594.1 | -
Riboflavin synthase | 2 6,7-Dimethyl-8-(1-D-ribityl)lumazine → 4-(1-D-Ribitylamino)-5-aminouracil + Riboflavin | cytosol | 2.5.1.9 | WP_068317587.1 and WP_068317594.1 | -
Riboflavin kinase | ATP + Riboflavin → ADP + FMN + H+ | cytosol | 2.7.1.26 | WP_068319109.1 or WP_084360094.1 | -
FMN adenylyltransferase | ATP + FMN + H+ → FAD + Diphosphate | cytosol | 2.7.7.2 | WP_068319109.1 | -
FMN reductase | FMN + H+ + NADH → Reduced FMN + NAD+ | cytosol | 1.5.1.42 | WP_068315524.1 or WP_068318844.1 or WP_068319390.1 | -
FMN reductase | FMN + H+ + NADPH → Reduced FMN + NADP+ | cytosol | 1.5.1.39 | WP_068315524.1 or WP_068318844.1 | -
Erythrose 4-phosphate dehydrogenase | D-Erythrose 4-phosphate + H2O + NAD+ ⇌ 4-Phospho-D-erythronate + 2 H+ + NADH | cytosol | 1.2.1.72 | - | -
Erythronate 4-phosphate (4per) dehydrogenase | 4-Phospho-D-erythronate + NAD+ ⇌ H+ + NADH + 2-Oxo-3-hydroxy-4-phosphobutanoate | cytosol | 1.1.1.290 | - | -
FAD reductase | FAD + H+ + NADH → FADH2 + NAD+ | cytosol | 1.5.1.45 | WP_068317516.1 or WP_084360156.1 | -
Glutathione oxidoreductase | Oxidized glutathione + H+ + NADPH ⇌ 2 Reduced glutathione + NADP+ | cytosol | 1.8.1.7 | WP_068317911.1 or WP_068319199.1 | -
GTP cyclohydrolase I | GTP + H2O → 2-Amino-4-hydroxy-6-(erythro-1,2,3-trihydroxypropyl)dihydropteridine triphosphate + Formate + H+ | cytosol | 3.5.4.16 | WP_068317143.1 | -
Dihydroneopterin triphosphate pyrophosphatase | 2-Amino-4-hydroxy-6-(erythro-1,2,3-trihydroxypropyl)dihydropteridine triphosphate + H2O → Dihydroneopterin monophosphate + H+ + Diphosphate | cytosol | 3.6.1.67 | WP_068314719.1 or WP_068318039.1 | -
Dihydroneopterin monophosphate dephosphorylase | Dihydroneopterin monophosphate + H2O → Dihydroneopterin + Phosphate | cytosol | 3.6.1.- | WP_068315480.1 or WP_068318039.1 or WP_068319520.1 | -
GTP cyclohydrolase II (25drapp) | GTP + 3 H2O → 2,5-Diamino-6-(ribosylamino)-4-(3H)-pyrimidinone 5'-phosphate + Formate + 2 H+ + Diphosphate | cytosol | 3.5.4.25 | WP_068318767.1 | -
Diaminohydroxyphosphoribosylaminopryrimidine deaminase (25drapp) | 2,5-Diamino-6-(ribosylamino)-4-(3H)-pyrimidinone 5'-phosphate + H+ + H2O → 5-Amino-6-(5'-phosphoribosylamino)uracil + Ammonium | cytosol | 3.5.4.26 | WP_068317597.1 | -
5-amino-6-(5-phosphoribosylamino)uracil reductase | 5-Amino-6-(5'-phosphoribosylamino)uracil + H+ + NADPH → 5-Amino-6-(5'-phosphoribitylamino)uracil + NADP+ | cytosol | 1.1.1.193 | WP_068317597.1 or WP_068319212.1 | -
Pyrimidine phosphatase | 5-Amino-6-(5'-phosphoribitylamino)uracil + H2O → 4-(1-D-Ribitylamino)-5-aminouracil + Phosphate | cytosol | 3.1.3.- | - | -
GTP diphosphokinase | ATP + GTP → AMP + Guanosine 3'-diphosphate 5'-triphosphate + H+ | cytosol | 2.7.6.5 | WP_068312861.1 or WP_068319890.1 | -
Guanosine 3'-diphosphate 5'-triphosphate 3'-diphosphatase | Guanosine 3'-diphosphate 5'-triphosphate + H2O → GTP + Diphosphate | cytosol | 3.1.7.2 | WP_068319033.1 | -
Guanosine-5'-triphosphate,3'-diphosphate diphosphatase | Guanosine 3'-diphosphate 5'-triphosphate + H2O → H+ + Phosphate + Guanosine 3',5'-bis(diphosphate) | cytosol | 3.6.1.40 | WP_068315910.1 | -
Guanosine-3',5'-bis(diphosphate) 3'-diphosphatase | H2O + Guanosine 3',5'-bis(diphosphate) → GDP + Diphosphate | cytosol | 3.1.7.2 | WP_068319033.1 | -
Hydroxyethylthiazole kinase | 4-Methyl-5-(2-hydroxyethyl)-thiazole + ATP → 4-Methyl-5-(2-phosphoethyl)-thiazole + ADP + H+ | cytosol | 2.7.1.50 | WP_068317516.1 | -
Hydroxymethylpyrimidine kinase (ATP) | 4-Amino-5-hydroxymethyl-2-methylpyrimidine + ATP → 4-Amino-2-methyl-5-phosphomethylpyrimidine + ADP + H+ | cytosol | 2.7.1.49 | WP_068317021.1 or WP_068319675.1 | -
Isochorismate synthase | Chorismate ⇌ Isochorismate | cytosol | 5.4.4.2 | WP_068313859.1 | -
Isochorismatase | H2O + Isochorismate → 2,3-Dihydro-2,3-dihydroxybenzoate + Pyruvate | cytosol | 3.3.2.1 | - | -
2,3-dihydro-2,3-dihydroxybenzoate dehydrogenase | 2,3-Dihydro-2,3-dihydroxybenzoate + NAD+ ⇌ 2,3-Dihydroxybenzoate + H+ + NADH | cytosol | 1.3.1.28 | WP_068319399.1 | -
2,3-dihydroxybenzoate adenylate synthase | 2,3-Dihydroxybenzoate + ATP + H+ → (2,3-Dihydroxybenzoyl)adenylate + Diphosphate | cytosol | 2.7.7.58 | - | -
Enterochelin synthase | 3 (2,3-Dihydroxybenzoyl)adenylate + 3 L-seryl-AMP → 6 AMP + Enterochelin + 9 H+ | cytosol | - | WP_068319181.1 | -
3-methyl-2-oxobutanoate hydroxymethyltransferase | 3-Methyl-2-oxobutanoate + H2O + 5,10-Methylenetetrahydrofolate → 2-Dehydropantoate + 5,6,7,8-Tetrahydrofolate | cytosol | 2.1.2.11 | WP_068318255.1 | -
2-dehydropantoate 2-reductase | 2-Dehydropantoate + H+ + NADPH → NADP+ + (R)-Pantoate | cytosol | 1.1.1.169 | WP_068312571.1 or WP_084360151.1 | -
NAD diphosphatase | H2O + NAD+ → AMP + 2 H+ + NMN | cytosol | 3.6.1.9 | WP_068312707.1 or WP_068314513.1 | -
Nicotinamide-nucleotide adenylyltransferase | ATP + H+ + NMN → NAD+ + Diphosphate | cytosol | 2.7.7.18 | - | -
NMN nucleosidase | H2O + NMN → H+ + Nicotinamide + Alpha-D-Ribose 5-phosphate | cytosol | 3.2.2.14 | - | -
Nicotinamidase | H2O + Nicotinamide → Nicotinate + Ammonium | cytosol | 3.5.1.19 | WP_068312752.1 or WP_068313495.1 | -
NAD kinase | ATP + NAD+ → ADP + H+ + NADP+ | cytosol | 2.7.1.23 | WP_068315747.1 | -
Pyridoxamine kinase | ATP + Pyridoxamine → ADP + H+ + Pyridoxamine 5'-phosphate | cytosol | 2.7.1.35 | WP_068317021.1 | -
Pyridoxamine 5'-phosphate oxidase | H2O + O2 + Pyridoxamine 5'-phosphate → Hydrogen peroxide + Ammonium + Pyridoxal 5'-phosphate | cytosol | 1.4.3.5 | WP_068319356.1 | -
Pyridoxal 5-phosphate phosphatase | H2O + Pyridoxal 5'-phosphate → Phosphate + Pyridoxal | cytosol | 3.1.3.74 | WP_068311792.1 or WP_068317021.1 | -
Pyridoxal kinase | ATP + Pyridoxal → ADP + H+ + Pyridoxal 5'-phosphate | cytosol | 2.7.1.35 | WP_068317021.1 | -
Ribosylnicotinamide kinase | ATP + N Ribosylnicotinamide C11H15N2O5 → ADP + H+ + NMN | cytosol | 2.7.1.22 | WP_084360224.1 | -
(L-seryl)adenylate synthase | ATP + H+ + L-Serine ⇌ Diphosphate + L-seryl-AMP | cytosol | - | WP_084360275.1 | -
Iron-sulfur cluster damage (peroxide, spontaneous) | 2 [4Fe-4S] iron-sulfur cluster + 2 H+ + Hydrogen peroxide → 2 [3Fe-4S] damaged iron-sulfur cluster + 2 Fe3+ + 2 H2O | cytosol | - | none (spontaneous) | -
Iron-sulfur cluster repair | [3Fe-4S] damaged iron-sulfur cluster + Fe2+ → [4Fe-4S] iron-sulfur cluster | cytosol | - | WP_084360183.1 | -
Pyridoxine 5'-phosphate oxidase | O2 + Pyridoxine 5'-phosphate → Hydrogen peroxide + Pyridoxal 5'-phosphate | cytosol | 1.4.3.5 | WP_068319356.1 | -
Pyridoxine 5-phosphate phosphatase | H2O + Pyridoxine 5'-phosphate → Phosphate + Pyridoxine | cytosol | 3.1.3.74 | WP_068311792.1 or WP_068317021.1 | -
Pyridoxine kinase | ATP + Pyridoxine → ADP + H+ + Pyridoxine 5'-phosphate | cytosol | 2.7.1.35 | WP_068317021.1 | -